# Chloroalkane and chloroalkene degradation - Allomuricauda ruestringensis
KEGG pathway mrs00625
Organism: Allomuricauda ruestringensis (Prokaryotes > Bacteria > Bacteroidota > Flagellimonas)
Derived from the reference map by orthology, which does not show that the pathway is active here.
Class: Metabolism > Xenobiotics biodegradation and metabolism

## Reactions
  Chloroacetaldehyde => Chloroacetic acid. Chloroacetaldehyde + NAD+ + H2O <=> Chloroacetic acid + NADH + H+ (R05286, EC 1.2.1.3). Catalysed by aldehyde dehydrogenase (NAD+): Murru_3186.
  trans-3-Chloroallyl aldehyde => trans-3-Chloroacrylic acid. trans-3-Chloroallyl aldehyde + H2O <=> trans-3-Chloroacrylic acid + 2 H+ (R05237, EC 1.2.1.3). Catalysed by aldehyde dehydrogenase (NAD+): Murru_3186.
  cis-3-Chloroallyl aldehyde => cis-3-Chloroacrylic acid. cis-3-Chloroallyl aldehyde + H2O <=> cis-3-Chloroacrylic acid + 2 H+ (R05238, EC 1.2.1.3). Catalysed by aldehyde dehydrogenase (NAD+): Murru_3186.
